Organism: Populus trichocarpa
Source: MapMan bin assignment (PLAZA 5.0)

Genes assigned to this bin (2):
- LOC7488346 (homologous-pairing protein 2 homolog)
- Potri.010G127101

MapMan bin: Cell cycle organisation > mitosis and meiosis > meiotic recombination > DNA strand exchange > HOP2-MND1 presynaptic filament stabilization complex > component HOP2
Identifier: 13.3.5.4.5.2
Parent bin: Cell cycle organisation > mitosis and meiosis > meiotic recombination > DNA strand exchange > HOP2-MND1 presynaptic filament stabilization complex
